Organism: Thermococcus gammatolerans EJ3. Proteins placed by automatic annotation (unreviewed entries).

Sub-pathway: CoA from (R)-pantothenate
Step 3 of 5: phosphopantothenoylcysteine decarboxylase (EC 4.1.1.36); phosphopantothenate--cysteine ligase (CTP) (EC 6.3.2.5). Genes: coaBC (TGAM_1669, C5A7F9)
  N-[(R)-4-phosphopantothenoyl]-L-cysteine + H(+) = (R)-4'-phosphopantetheine + CO2 [RHEA:16793]
  (R)-4'-phosphopantothenate + L-cysteine + CTP = N-[(R)-4-phosphopantothenoyl]-L-cysteine + CMP + diphosphate + H(+) [RHEA:19397]

Not placed at a step:
Member: 3-methyl-2-oxobutanoate hydroxymethyltransferase (EC 2.1.2.11). Genes: panB (TGAM_1500, C5A6Z0)
  (6R)-5,10-methylene-5,6,7,8-tetrahydrofolate + 3-methyl-2-oxobutanoate + H2O = 2-dehydropantoate + (6S)-5,6,7,8-tetrahydrofolate [RHEA:11824]
Member: 4-phosphopantoate--beta-alanine ligase (EC 6.3.2.36). Genes: TGAM_0403 (C5A3U3)
  (R)-4-phosphopantoate + beta-alanine + ATP = (R)-4'-phosphopantothenate + AMP + diphosphate + H(+) [RHEA:27930]
Member: pantoate kinase (EC 2.7.1.169). Genes: TGAM_1716 (C5A7K6)
  (R)-pantoate + ATP = (R)-4-phosphopantoate + ADP + H(+) [RHEA:28246]
Member: GTP-dependent dephospho-CoA kinase (EC 2.7.1.237). Genes: TGAM_0501 (C5A441)
  3'-dephospho-CoA + GTP = GDP + CoA + H(+) [RHEA:61156]
Member: 2-dehydropantoate 2-reductase (EC 1.1.1.169). Genes: panE (TGAM_0322, C5A3L2)
  (R)-pantoate + NAD(+) = 2-dehydropantoate + NADH + H(+) [RHEA:61292]
  (R)-pantoate + NADP(+) = 2-dehydropantoate + NADPH + H(+) [RHEA:16233]

Pathway: coenzyme A biosynthesis (cofactor biosynthesis) in Thermococcus gammatolerans EJ3.
